# Tryptophan metabolism - Candidatus Pseudomonas adelgestsugas
KEGG pathway pade00380
Organism: Candidatus Pseudomonas adelgestsugas (Prokaryotes > Bacteria > other Gammaproteobacteria > Pseudomonas)
Projected from a reference pathway through KEGG orthologs, so not all of it need apply to this organism.
Class: Metabolism > Amino acid metabolism

[Reactions]
* 2-Oxoadipate => Glutaryl-CoA. 2-Oxoadipate + CoA + NAD+ <=> Glutaryl-CoA + CO2 + NADH + H+ (R01933, EC 1.2.1.-). Catalysed by dihydrolipoyl dehydrogenase: lpdG (C3B55_00659); 2-oxoglutarate dehydrogenase E2 component (dihydrolipoamide succinyltransferase): sucB (C3B55_00660).
* Crotonoyl-CoA => (S)-3-Hydroxybutanoyl-CoA. (S)-3-Hydroxybutanoyl-CoA <=> Crotonoyl-CoA + H2O (R03026, EC 4.2.1.17). Catalysed by 3-hydroxyacyl-CoA dehydrogenase / enoyl-CoA hydratase / 3-hydroxybutyryl-CoA epimerase / enoyl-CoA isomerase: fadB (C3B55_00716).
* (S)-3-Hydroxybutanoyl-CoA => Acetoacetyl-CoA. (S)-3-Hydroxybutanoyl-CoA + NAD+ <=> Acetoacetyl-CoA + NADH + H+ (R01975, EC 1.1.1.35). Catalysed by 3-hydroxyacyl-CoA dehydrogenase / enoyl-CoA hydratase / 3-hydroxybutyryl-CoA epimerase / enoyl-CoA isomerase: fadB.
